Pathway: Vitamin B6 metabolism - Zonotrichia albicollis (white-throated sparrow)
KEGG pathway zab00750
Organism: Zonotrichia albicollis (white-throated sparrow) (Eukaryotes > Animals > Birds > Passeriformes)
Derived from the reference map by orthology, which does not show that the pathway is active here.
Class: Metabolism > Metabolism of cofactors and vitamins

## Reactions
* 2-Oxo-3-hydroxy-4-phosphobutanoate <=> O-Phospho-4-hydroxy-L-threonine. O-Phospho-4-hydroxy-L-threonine + 2-Oxoglutarate <=> 2-Oxo-3-hydroxy-4-phosphobutanoate + L-Glutamate (R05085, EC 2.6.1.52). Catalysed by phosphoserine aminotransferase: PSAT1 (102072151).
* Pyridoxal => Pyridoxal phosphate. ATP + Pyridoxal <=> ADP + Pyridoxal phosphate (R00174, EC 2.7.1.35). Catalysed by pyridoxine kinase: PDXK (102070124).
* Pyridoxal phosphate => Pyridoxal. Pyridoxal phosphate + H2O <=> Pyridoxal + Orthophosphate (R00173, EC 3.1.3.74). Catalysed by pyridoxal phosphatase: PDXP (102074474); pyridoxal phosphate phosphatase PHOSPHO2: PHOSPHO2 (106629165).
* Pyridoxal => 4-Pyridoxate. Pyridoxal + Oxygen + H2O <=> 4-Pyridoxate + Hydrogen peroxide (R01709, EC 1.2.3.1). Catalysed by aldehyde oxidase: AOX1 (102060431).
* Pyridoxine => Pyridoxine phosphate. ATP + Pyridoxine <=> ADP + Pyridoxine phosphate (R01909, EC 2.7.1.35). Catalysed by pyridoxine kinase: PDXK.
* Pyridoxine phosphate => Pyridoxine. Pyridoxine + Orthophosphate <=> Pyridoxine phosphate + H2O (R01911, EC 3.1.3.74). Catalysed by pyridoxal phosphatase: PDXP; pyridoxal phosphate phosphatase PHOSPHO2: PHOSPHO2.
* Pyridoxamine => Pyridoxamine phosphate. ATP + Pyridoxamine <=> ADP + Pyridoxamine phosphate (R02493, EC 2.7.1.35). Catalysed by pyridoxine kinase: PDXK.
* Pyridoxamine phosphate => Pyridoxamine. Pyridoxamine + Orthophosphate <=> Pyridoxamine phosphate + H2O (R02494, EC 3.1.3.74). Catalysed by pyridoxal phosphatase: PDXP; pyridoxal phosphate phosphatase PHOSPHO2: PHOSPHO2.
